Lysine biosynthesis in Candidatus Jidaibacter acanthamoebae
Subsystem of 86105.3 (emmamglass/ProbioticsAndWomensHealth), a genome-scale metabolic model of Candidatus Jidaibacter acanthamoebae. It holds 9 reactions and 10 genes.
The model file names no subsystems; reactions are grouped by the subsystem or pathway that their identifiers have in BiGG, VMH, KEGG or MetaCyc, so a group may be only a fragment of its pathway.
Identifiers like eaa:I862_03445 are KEGG genes, often of other species, which seem to stand in for this genome's matching genes.

1. Succinyl-Coa:2,3,4,5-Tetrahydropyridine-2,6-Dicarboxylate N-Succinyltransferase, EC 2.3.1.117
   tetrahydrodipicolinate + H2O + Succinyl-CoA ⇌ N-Succinyl-L-2-amino-6-oxopimelate + CoA  (cytosol)
   Genes: eaa:I862_03445

2. N-Succinyl-L-2,6-Diaminoheptanedioate:2-Oxoglutarate Amino-Transferase, EC 2.6.1.17
   2-Oxoglutarate + N-Succinyl-L-2,6-diaminopimelate ⇌ L-Glutamate + N-Succinyl-L-2-amino-6-oxopimelate  (cytosol)

3. (S)-2,3,4,5-tetrahydropyridine-2,6-dicarboxylate:NAD(P)+ oxidoreductase, EC 1.3.1.26
   NAD + tetrahydrodipicolinate ⇌ Dihydrodipicolinate + NADH + H+  (cytosol)
   Genes: eaa:I862_00500

4. (S)-2,3,4,5-tetrahydropyridine-2,6-dicarboxylate:NAD(P)+ oxidoreductase, EC 1.3.1.26
   NADP + tetrahydrodipicolinate ⇌ NADPH + H+ + Dihydrodipicolinate  (cytosol)
   Genes: eaa:I862_00500

5. N-Succinyl-LL-2,6-diaminoheptanedioate amidohydrolase, EC 3.5.1.18
   N-Succinyl-L-2,6-diaminopimelate + H2O ⇌ Succinate + LL-2,6-Diaminopimelate  (cytosol)
   Genes: eaa:I862_03440

6. DAPE, EC 5.1.1.7
   LL-2,6-Diaminopimelate ⇌ meso-2,6-Diaminopimelate  (cytosol)
   Genes: eaa:I862_00075

7. Udp-N-Acetylmuramoyl-L-Alanyl-D-Glutamate:(L)-Meso-2,6-Diaminoheptanedioate Gamma-Ligase (Adp-Forming), EC 6.3.2.13
   meso-2,6-Diaminopimelate + UDP-N-acetylmuramoyl-L-alanyl-D-glutamate + ATP → UDP-N-acetylmuramoyl-L-alanyl-D-gamma-glutamyl-meso-2-6-diaminopimelate + ADP + Phosphate + H+  (cytosol)
   Genes: dvn:HQ394_11135 or eaa:I862_01330

8. UDP-N-acetylmuramoyl-L-alanyl-D-glutamyl-meso-2,6-diaminopimeloyl-D-alanyl-D-alanine synthetase, EC 6.3.2.10, 6.3.2.15
   Ala-Ala + ATP + UDP-N-acetylmuramoyl-L-alanyl-D-gamma-glutamyl-meso-2-6-diaminopimelate ⇌ ADP + Phosphate + H+ + UDP-N-acetylmuramoyl-L-alanyl-D-glutamyl-6-carboxy-L-lysyl-D-alanyl- D-alanine  (cytosol)
   Genes: halk:CUU95_12670 or hmo:HM1_1592 or eaa:I862_03970 or net:Neut_0907

9. DAP-decarboxylase, EC 4.1.1.20
   H+ + meso-2,6-Diaminopimelate → CO2 + L-Lysine  (cytosol)

Genes: dvn:HQ394_11135, eaa:I862_01330, halk:CUU95_12670, hmo:HM1_1592, eaa:I862_03970, net:Neut_0907, eaa:I862_03445, eaa:I862_00500, eaa:I862_00075, eaa:I862_03440